AGORA2 Neisseria mucosa C102: Heme synthesis
Organism: Neisseria mucosa C102
7 reactions and 6 genes.
Reactions are grouped by the subsystem they have in other AGORA2 strains.

1. Ferrochelatase, Cytosol
   Fe2+ + Protoporphyrin => 2 H+ + Protoheme  (cytoplasm)
   Genes: HMPREF0604_RS01180

2. glutamate-1-semialdehyde aminotransferase, EC 5.4.3.8
   L-Glutamate 1-semialdehyde <=> 5-Amino-4-oxopentanoate  (cytoplasm)
   Genes: HMPREF0604_RS08580

3. Porphobilinogen Synthase, EC 4.2.1.24
   2 5-Amino-4-oxopentanoate => 2 H2O + H+ + Porphobilinogen  (cytoplasm)
   Genes: HMPREF0604_RS03680

4. Hydroxymethylbilane Synthase, EC 2.5.1.61, 4.3.1.8
   H2O + 4 Porphobilinogen => Hydroxymethylbilane + 4 Ammonium  (cytoplasm)
   Genes: HMPREF0604_RS07975

5. Uroporphyrinogen Decarboxylase (Uroporphyrinogen Iii), EC 4.1.1.37
   4 H+ + Uroporphyrinogen III => 4 CO2 + Coproporphyrinogen III  (cytoplasm)
   Genes: HMPREF0604_RS02195

6. Coproporphyrinogen Oxidase (O2 Required), EC 1.3.3.3
   Coproporphyrinogen III + 2 H+ + O2 => 2 CO2 + 2 H2O + Protoporphyrinogen IX  (cytoplasm)
   Genes: HMPREF0604_RS02700

7. uroporphyrinogen decarboxylase (uroporphyrinogen I), EC 4.1.1.37
   UroporphyrinogenI + 4 H+ => 4 CO2 + Coproporphyrinogen I  (cytoplasm)
   Genes: HMPREF0604_RS02195

Genes: HMPREF0604_RS02700, HMPREF0604_RS01180, HMPREF0604_RS08580, HMPREF0604_RS07975, HMPREF0604_RS03680, HMPREF0604_RS02195